Pyridoxal phosphate biosynthesis in Hwangdonia SCSIO 19198

Genome GCF_032814565.1 (Bacteroidota); 5 of 8 orthologous groups present.

- PdxB, 4-phosphoerythronate dehydrogenase (COG1052; EC 1.1.1.290): RNZ46_RS01270 (WP_316983581.1, 320 aa)
  4-phospho-D-erythronate + NAD(+) = (R)-3-hydroxy-2-oxo-4-phosphooxybutanoate + NADH + H(+)
- dxs, Deoxyxylulose-5-phosphate synthase (COG1154; EC 2.2.1.7): RNZ46_RS08350 (WP_316984927.1, 588 aa)
  D-glyceraldehyde 3-phosphate + pyruvate + H(+) = 1-deoxy-D-xylulose 5-phosphate + CO2
- pdxA, 4-hydroxy-L-threonine phosphate dehydrogenase PdxA (COG1995; EC 1.1.1.262): RNZ46_RS06835 (WP_316984632.1, 348 aa)
  4-(phosphooxy)-L-threonine + NAD(+) = 3-amino-2-oxopropyl phosphate + CO2 + NADH
- pdxJ, Pyridoxine 5'-phosphate synthase PdxJ (COG0854; EC 2.6.99.2): RNZ46_RS08970 (WP_316981873.1, 237 aa)
  3-amino-2-oxopropyl phosphate + 1-deoxy-D-xylulose 5-phosphate = pyridoxine 5'-phosphate + phosphate + 2 H2O + H(+)
- pdxH, Pyridoxine/pyridoxamine 5'-phosphate oxidase (COG0259; EC 1.4.3.5): RNZ46_RS13750 (WP_316982740.1, 215 aa)
  (1) pyridoxamine 5'-phosphate + O2 + H2O = pyridoxal 5'-phosphate + H2O2 + NH4(+). (2) pyridoxine 5'-phosphate + O2 = pyridoxal 5'-phosphate + H2O2
Not found in this genome: pdxK (COG2240), SNZ1 (COG0214), SNZ2 (COG0311)
